MapMan bin: Chromatin organisation > post-translational histone modification > histone deacetylation > HD2 histone deacetylase
Species: Oropetium thomaeum
Database: MapMan bin assignment (PLAZA 5.0)
Identifier: 12.3.2.2
Parent bin: Chromatin organisation > post-translational histone modification > histone deacetylation

Genes assigned to this bin (8):
Ot_Chr1_gn30788, Ot_Chr3_gn33875, Ot_Chr1_gn31557, Ot_Chr7_gn37660, Ot_Un20_gn40821, Ot_Chr3_gn33871, Ot_Chr4_g01331, Ot_Chr3_gn33978
